Carbohydrate-Binding Module family CBM108
=========================================

CAZy family.
Note: Created after Liu et al. 2026 [PMID:41869923] who demonstrated the binding activity of ADZ82028.1 protein in Cellulosilyticum lentocellum DSM 5427, towards homogalacturonan and rhamnogalacturonan-I.